# Vesicle trafficking > post-Golgi trafficking > vesicle tethering > Golgin-mediated tethering

Organism: Elaeis guineensis
Source: MapMan bin assignment (PLAZA 5.0)

Vesicle trafficking > post-Golgi trafficking > vesicle tethering > Golgin-mediated tethering > golgin (GRIP) (1):
- p5.00_sc00098_p0002

Vesicle trafficking > post-Golgi trafficking > vesicle tethering > Golgin-mediated tethering > golgin (CASP) (2):
p5.00_sc00058_p0091 p5.00_sc00001_p0628

Vesicle trafficking > post-Golgi trafficking > vesicle tethering > Golgin-mediated tethering > golgin (GC1) (2):
p5.00_sc00059_p0048, p5.00_sc00310_p0020

Vesicle trafficking > post-Golgi trafficking > vesicle tethering > Golgin-mediated tethering > golgin (GC2) (1):
- p5.00_sc00939_p0002

Vesicle trafficking > post-Golgi trafficking > vesicle tethering > Golgin-mediated tethering > golgin (GC3/GC4) (2):
p5.00_sc00059_p0145 p5.00_sc00018_p0052

Vesicle trafficking > post-Golgi trafficking > vesicle tethering > Golgin-mediated tethering > golgin (GC5/TMF) (2):
- p5.00_sc00065_p0105
- p5.00_sc00116_p0086

Vesicle trafficking > post-Golgi trafficking > vesicle tethering > Golgin-mediated tethering > golgin (GC6) (1):
- p5.00_sc00156_p0005

Identifier: 22.3.4.10
Parent bin: Vesicle trafficking > post-Golgi trafficking > vesicle tethering
Child terms with annotated genes: Vesicle trafficking > post-Golgi trafficking > vesicle tethering > Golgin-mediated tethering > golgin (GRIP) (1); Vesicle trafficking > post-Golgi trafficking > vesicle tethering > Golgin-mediated tethering > golgin (CASP) (2); Vesicle trafficking > post-Golgi trafficking > vesicle tethering > Golgin-mediated tethering > golgin (GC1) (2); Vesicle trafficking > post-Golgi trafficking > vesicle tethering > Golgin-mediated tethering > golgin (GC2) (1); Vesicle trafficking > post-Golgi trafficking > vesicle tethering > Golgin-mediated tethering > golgin (GC3/GC4) (2); Vesicle trafficking > post-Golgi trafficking > vesicle tethering > Golgin-mediated tethering > golgin (GC5/TMF) (2); Vesicle trafficking > post-Golgi trafficking > vesicle tethering > Golgin-mediated tethering > golgin (GC6) (1)
